Ubiquinone biosynthesis in Puccinia graminis f. sp. tritici CRL 75-36-700-3

Class: Cofactor biosynthesis. Proteins placed by automatic annotation (unreviewed entries).

Member: 2-methoxy-6-polyprenyl-1,4-benzoquinol methylase (EC 2.1.1.201). Genes: COQ5 (PGTG_08186, E3KCI9)
  a 2-methoxy-6-(all-trans-polyprenyl)benzene-1,4-diol + S-adenosyl-L-methionine = a 5-methoxy-2-methyl-3-(all-trans-polyprenyl)benzene-1,4-diol + S-adenosyl-L-homocysteine + H(+) [RHEA:28286]
Member: 3-demethylubiquinol 3-O-methyltransferase (EC 2.1.1.64); polyprenyldihydroxybenzoate methyltransferase (EC 2.1.1.114). Genes: COQ3 (PGTG_12261, E3KPS0)
  a 3-demethylubiquinol + S-adenosyl-L-methionine = a ubiquinol + S-adenosyl-L-homocysteine + H(+) [RHEA:44380]
  a 3-demethylubiquinone + S-adenosyl-L-methionine = a ubiquinone + S-adenosyl-L-homocysteine [RHEA:81215]
  a 3,4-dihydroxy-5-(all-trans-polyprenyl)benzoate + S-adenosyl-L-methionine = a 4-hydroxy-3-methoxy-5-(all-trans-polyprenyl)benzoate + S-adenosyl-L-homocysteine + H(+) [RHEA:44452]
Member: 4-hydroxybenzoate polyprenyltransferase (EC 2.5.1.39). Genes: PGTG_16390 (E3L3S4)
  an all-trans-polyprenyl diphosphate + 4-hydroxybenzoate = a 4-hydroxy-3-(all-trans-polyprenyl)benzoate + diphosphate [RHEA:44504]
Member: 4-hydroxy-3-methoxy-5-polyprenylbenzoate decarboxylase (EC 4.1.1.130). Genes: COQ4 (PGTG_07236, E3KA02)
  a 4-hydroxy-3-methoxy-5-(all-trans-polyprenyl)benzoate + H(+) = a 2-methoxy-6-(all-trans-polyprenyl)phenol + CO2 [RHEA:81179]
